Nalf1
Organism: Mus musculus (translated from human by orthology)
Identifier: Q8CCS2
Protein name: NALCN channel auxiliary factor 1

Regulation collected from pathway and interaction resources:
Foxp3 (Forkhead box protein P3) regulates transcription of Nalf1 [HTRIdb; PMID 20554955]